Organism: Mycolicibacterium vulneris. Proteins placed by automatic annotation (unreviewed entries).

Sub-pathway: ppGpp from GTP
Step 1 of 2: GTP diphosphokinase (EC 2.7.6.5). Genes: B8W69_26910 (A0A1X2KLJ8)
  GTP + ATP = guanosine 3'-diphosphate 5'-triphosphate + AMP [RHEA:22088]

Pathway: ppGpp biosynthesis (purine metabolism) in Mycolicibacterium vulneris.
